DIMBOA-glucoside activation

Organism: Zea mays CML322
Source: MaizeGDB_E2P2_CML322 E2P2 pathway table (computationally predicted pathway/genome database)

Identifier: PWY-4441
Pathway class: Metabolite Activation
Evidence in the reference record: computational

Summary (from the reference record of this pathway):
Cyclic hydroxamic acids and particularly their aglycone forms have been reported to be involved in the defense of plants against a wide range of pathogens and insects. The aglycone forms are autotoxic and are generally found stored in plants in their 2-O-β-D-glucoside form. The toxic aglycone is enzymatically released by the action of β-glucosidases (the origin of which can be from the compromised plant or the pathogen itself).

Steps:
1. DIMBOA-β-D-glucoside + H2O => H+ + DIMBOA + β-D-glucopyranose (EC 3.2.1; RXN-7082)
   enzyme: enzyme, encoded by Zm00025ab138400, Zm00025ab138440, Zm00025ab427350, Zm00025ab427390, Zm00025ab427430, Zm00025ab427710, Zm00025ab435430

Genes (7): Zm00025ab138400, Zm00025ab138440, Zm00025ab427350, Zm00025ab427390, Zm00025ab427430, Zm00025ab427710, Zm00025ab435430
